A KEGG organism pathway
Organism: Sorangium cellulosum So0157-2 (Prokaryotes > Bacteria > Myxococcota > Sorangium)
Genes are placed on KEGG's reference pathway by orthology. The organism may not use every step.

Reaction sequence 1 (genes listed for only part of it)
1) Sulfur-carrier protein => Adenylyl-[sulfur-carrier protein]. Reaction R07459. No gene is listed for this step.
2) Adenylyl-[sulfur-carrier protein] => Thiocarboxy-[sulfur-carrier protein]. Reaction R07461. No gene is listed for this step.
3) New starting compound: Glycine => Iminoglycine. Glycine + Oxygen <=> Iminoglycine + Hydrogen peroxide (R07463, EC 1.4.3.19). Catalysed by glycine oxidase: SCE1572_49455.
4) 1-Deoxy-D-xylulose 5-phosphate + Iminoglycine + Thiocarboxy-[sulfur-carrier protein] => 2-[(2R,5Z)-2-Carboxy-4-methylthiazol-5(2H)-ylidene]ethyl phosphate. 1-Deoxy-D-xylulose 5-phosphate + Iminoglycine + Thiocarboxy-[sulfur-carrier protein] <=> 2-[(2R,5Z)-2-Carboxy-4-methylthiazol-5(2H)-ylidene]ethyl phosphate + Sulfur-carrier protein + 2 H2O (R10247, EC 2.8.1.10). Catalysed by thiazole synthase: SCE1572_25705.
5) 2-[(2R,5Z)-2-Carboxy-4-methylthiazol-5(2H)-ylidene]ethyl phosphate => 2-(2-Carboxy-4-methylthiazol-5-yl)ethyl phosphate. Reaction R09977. No gene is listed for this step.
6) New starting compound: Aminoimidazole ribotide => 4-Amino-2-methyl-5-(phosphooxymethyl)pyrimidine. Aminoimidazole ribotide + S-Adenosyl-L-methionine <=> 4-Amino-2-methyl-5-(phosphooxymethyl)pyrimidine + 5'-Deoxyadenosine + L-Methionine + Formate + CO (R03472, EC 4.1.99.17). Catalysed by phosphomethylpyrimidine synthase: SCE1572_25750.
7) 4-Amino-2-methyl-5-(phosphooxymethyl)pyrimidine => 4-Amino-5-hydroxymethyl-2-methylpyrimidine diphosphate. ATP + 4-Amino-2-methyl-5-(phosphooxymethyl)pyrimidine <=> ADP + 4-Amino-5-hydroxymethyl-2-methylpyrimidine diphosphate (R04509, EC 2.7.4.7). Catalysed by hydroxymethylpyrimidine/phosphomethylpyrimidine kinase: SCE1572_04420.
8) 4-Amino-5-hydroxymethyl-2-methylpyrimidine diphosphate + 2-(2-Carboxy-4-methylthiazol-5-yl)ethyl phosphate => Thiamin monophosphate. 4-Amino-5-hydroxymethyl-2-methylpyrimidine diphosphate + 2-(2-Carboxy-4-methylthiazol-5-yl)ethyl phosphate <=> Thiamin monophosphate + Diphosphate + CO2 (R10712, EC 2.5.1.3). Catalysed by thiamine-phosphate pyrophosphorylase: SCE1572_11110, SCE1572_25685.
9) Thiamin monophosphate => Thiamin diphosphate. ATP + Thiamin monophosphate <=> ADP + Thiamin diphosphate (R00617, EC 2.7.4.16). Catalysed by thiamine-monophosphate kinase: SCE1572_02905.

Reaction sequence 2 (genes listed for only part of it)
1) 5-(2-Hydroxyethyl)-4-methylthiazole => 4-Methyl-5-(2-phosphooxyethyl)thiazole. Reaction R04448. No gene is listed for this step.
2) New starting compound: 4-Amino-5-hydroxymethyl-2-methylpyrimidine => 4-Amino-2-methyl-5-(phosphooxymethyl)pyrimidine. ATP + 4-Amino-5-hydroxymethyl-2-methylpyrimidine <=> ADP + 4-Amino-2-methyl-5-(phosphooxymethyl)pyrimidine (R03471, EC 2.7.1.49). Catalysed by hydroxymethylpyrimidine/phosphomethylpyrimidine kinase: SCE1572_04420.
3) 4-Amino-2-methyl-5-(phosphooxymethyl)pyrimidine => 4-Amino-5-hydroxymethyl-2-methylpyrimidine diphosphate. Reaction R04509 (SCE1572_04420), as in step 7 of reaction sequence 1.
4) 4-Amino-5-hydroxymethyl-2-methylpyrimidine diphosphate + 4-Methyl-5-(2-phosphooxyethyl)thiazole => Thiamin monophosphate. 4-Amino-5-hydroxymethyl-2-methylpyrimidine diphosphate + 4-Methyl-5-(2-phosphooxyethyl)thiazole <=> Diphosphate + Thiamin monophosphate (R03223, EC 2.5.1.3). Catalysed by thiamine-phosphate pyrophosphorylase: SCE1572_11110, SCE1572_25685.

Further reactions
Thiamin monophosphate => Thiamine. Thiamin monophosphate + H2O <=> Thiamine + Orthophosphate (R02135, EC 3.1.3.100). Catalysed by ribosome biogenesis GTPase / thiamine phosphate phosphatase: SCE1572_04465.
Thiamin diphosphate => Thiamin monophosphate. Thiamin diphosphate + H2O <=> Thiamin monophosphate + Orthophosphate (R00615, EC 3.6.1.-). Catalysed by ribosome biogenesis GTPase / thiamine phosphate phosphatase: SCE1572_04465.
Thiamin diphosphate => Thiamin triphosphate. Thiamin diphosphate + ADP <=> Thiamin triphosphate + AMP (R11319, EC 2.7.4.3). Catalysed by adenylate kinase: SCE1572_45620.
Thiamine => 5-(2-Hydroxyethyl)-4-methylthiazole. Thiamine + Pyridine <=> Heteropyrithiamine + 5-(2-Hydroxyethyl)-4-methylthiazole (R02863, EC 2.5.1.2). Catalysed by thiamine pyridinylase: SCE1572_16110.
[Enzyme]-cysteine + L-Cysteine => [Enzyme]-S-sulfanylcysteine. [Enzyme]-cysteine + L-Cysteine <=> [Enzyme]-S-sulfanylcysteine + L-Alanine (R07460, EC 2.8.1.7). Catalysed by cysteine desulfurase: SCE1572_22305, SCE1572_42645.

Name of this pathway: Thiamine metabolism - Sorangium cellulosum So0157-2
KEGG pathway scu00730
Class: Metabolism > Metabolism of cofactors and vitamins
